Pathway: Nucleotide excision repair - Macaca mulatta (rhesus monkey)
KEGG pathway mcc03420
Organism: Macaca mulatta (rhesus monkey) (Eukaryotes > Animals > Mammals > Primates)
Projected from a reference pathway through KEGG orthologs, so not all of it need apply to this organism.
Class: Genetic Information Processing > Replication and repair

Nucleotide excision repair (NER) is a mechanism to recognize and repair bulky DNA damage caused by compounds, environmental carcinogens, and exposure to UV-light. In humans hereditary defects in the NER pathway are linked to at least three diseases: xeroderma pigmentosum (XP), Cockayne syndrome (CS), and trichothiodystrophy (TTD). The repair of damaged DNA involves at least 30 polypeptides within two different sub-pathways of NER known as transcription-coupled repair (TCR-NER) and global genome repair (GGR-NER). TCR refers to the expedited repair of lesions located in the actively transcribed strand of genes by RNA polymerase II (RNAP II). In GGR-NER the first step of damage recognition involves XPC-hHR23B complex together with XPE complex (in prokaryotes, uvrAB complex). The following steps of GGR-NER and TCR-NER are similar.

Genes
- CDK7 (699871): cyclin-dependent kinase 7 [K02202; EC 2.7.11.22, 2.7.11.23]
- POLE (698023): DNA polymerase epsilon catalytic subunit A isoform X1 [K02324; EC 2.7.7.7]
- POLE2 (707526): DNA polymerase epsilon subunit 2 isoform X1 [K02325; EC 2.7.7.7]
- POLE3 (705074): DNA polymerase epsilon subunit 3 [K02326; EC 2.7.7.7]
- POLD2 (700100): DNA polymerase delta subunit 2 [K02328]
- POLR2A (721865): DNA-directed RNA polymerase II subunit RPB1 [K03006; EC 2.7.7.6]
- 114677647: DNA-directed RNA polymerases I, II, and III subunit RPABC5 [K03007]
- POLR2L (701181): DNA-directed RNA polymerases I, II, and III subunit RPABC5 [K03007]
- POLR2J (106997590): DNA-directed RNA polymerase II subunit RPB11 [K03008]
- 100426798: DNA-directed RNA polymerases I, II, and III subunit RPABC4 [K03009]
- 114671810: DNA-directed RNA polymerases I, II, and III subunit RPABC4 [K03009]
- POLR2K (708464): DNA-directed RNA polymerases I, II, and III subunit RPABC4 isoform X1 [K03009]
- POLR2B (694664): DNA-directed RNA polymerase II subunit RPB2 [K03010; EC 2.7.7.6]
- POLR2C (704555): DNA-directed RNA polymerase II subunit RPB3 [K03011]
- POLR2D (699945): DNA-directed RNA polymerase II subunit RPB4 [K03012]
- POLR2E (721178): DNA-directed RNA polymerases I, II, and III subunit RPABC1 isoform X2 [K03013]
- POLR2F (699566): DNA-directed RNA polymerases I, II, and III subunit RPABC2 [K03014]
- POLR2G (718548): DNA-directed RNA polymerase II subunit RPB7 [K03015]
- POLR2H (100429040): DNA-directed RNA polymerases I, II, and III subunit RPABC3 [K03016]
- POLR2I (712412): DNA-directed RNA polymerase II subunit RPB9 [K03017]
- GTF2H1 (694564): general transcription factor IIH subunit 1 [K03141]
- GTF2H2 (700737): general transcription factor IIH subunit 2 [K03142]
- GTF2H3 (106992484): general transcription factor IIH subunit 3 isoform X1 [K03143]
- GTF2H4 (714285): general transcription factor IIH subunit 4 [K03144]
- POLD3 (693601): DNA polymerase delta subunit 3 isoform X1 [K03504]
- POLD4 (712632): DNA polymerase delta subunit 4 [K03505]
- POLE4 (710562): DNA polymerase epsilon subunit 4 [K03506; EC 2.7.7.7]
- RBX1 (710252): E3 ubiquitin-protein ligase RBX1 [K03868; EC 2.3.2.32]
- PCNA (718006): proliferating cell nuclear antigen [K04802]
- CCNH (694224): cyclin-H [K06634]
- RPA1 (721272): replication protein A 70 kDa DNA-binding subunit isoform X1 [K07466]
- 114672263: DNA damage-binding protein 2 [K10140]
- DDB2 (713813): DNA damage-binding protein 2 [K10140]
- ERCC8 (693362): DNA excision repair protein ERCC-8 isoform X1 [K10570]
- CUL4B (696410): cullin-4B isoform X2 [K10609]
- CUL4A (714302): cullin-4A isoform X2 [K10609]
- DDB1 (694253): DNA damage-binding protein 1 isoform X1 [K10610]
- RPA2 (716612): replication factor A2 [K10739]
- RPA3 (696248): replication factor A3 [K10740]
- RPA4 (699274): replication factor A4 [K10741]
- LIG1 (718528): DNA ligase 1 isoform X1 [K10747; EC 6.5.1.1, 6.5.1.6, 6.5.1.7]
- RFC1 (698987): replication factor C subunit 1 [K10754]
- RFC4 (100426721): replication factor C subunit 4 [K10755]
- RFC2 (693548): replication factor C subunit 2 [K10755]
- RFC5 (694166): replication factor C subunit 5 [K10756]
- RFC3 (714220): replication factor C subunit 3 [K10756]
- XPC (700938): xeroderma pigmentosum group C-complementing protein [K10838]
- RAD23B (711328): UV excision repair protein RAD23 homolog B [K10839]
- RAD23A (717979): UV excision repair protein RAD23 homolog A isoform X1 [K10839]
- CETN2 (693376): centrin-2 [K10840]
- ERCC6 (710153): DNA excision repair protein ERCC-6 isoform X2 [K10841]
- MNAT1 (703905): CDK-activating kinase assembly factor MAT1 [K10842]
- ERCC3 (698829): TFIIH basal transcription factor complex helicase XPB subunit [K10843; EC 5.6.2.4]
- ERCC2 (715485): general transcription and DNA repair factor IIH helicase subunit XPD isoform X1 [K10844; EC 5.6.2.3]
- GTF2H5 (700107): general transcription factor IIH subunit 5 [K10845]
- ERCC5 (707822): DNA excision repair protein ERCC-5 [K10846]
- XPA (715705): DNA-repair protein complementing XP-A cells [K10847]
- ERCC4 (712641): DNA excision repair protein ERCC-4 [K10848; EC 3.1.-.-]
- ERCC1 (574267): DNA excision repair protein ERCC-1 [K10849]
- POLR2M (100423557): DNA-directed RNA polymerase II subunit GRINL1A [K21987]
- UVSSA (693853): UV-stimulated scaffold protein A [K23720]
